FAD biosynthesis in Burkholderia plantarii

Class: Cofactor biosynthesis. Proteins placed by automatic annotation (unreviewed entries).

Sub-pathway: FAD from FMN
Step 1 of 1: FAD synthase (EC 2.7.7.2); riboflavin kinase (EC 2.7.1.26). Genes: BGL_1c30180 (A0A0B6RZA9)
  FMN + ATP + H(+) = FAD + diphosphate [RHEA:17237]
  riboflavin + ATP = FMN + ADP + H(+) [RHEA:14357]
